Organism: Streptomyces marincola. Proteins placed by automatic annotation (unreviewed entries).

Member: galactokinase (EC 2.7.1.6). Genes: galK (CAG99_16645, A0A1W7CZT9)
  alpha-D-galactose + ATP = alpha-D-galactose 1-phosphate + ADP + H(+) [RHEA:13553]
Member: UDP-glucose--hexose-1-phosphate uridylyltransferase (EC 2.7.7.12). Genes: CAG99_16635 (A0A1W7CZL3)
  alpha-D-galactose 1-phosphate + UDP-alpha-D-glucose = alpha-D-glucose 1-phosphate + UDP-alpha-D-galactose [RHEA:13989]
Member: UDP-glucose 4-epimerase (EC 5.1.3.2). Genes: CAG99_01605 (A0A1W7CSH2), CAG99_16640 (A0A1W7CZM6)
  UDP-alpha-D-glucose = UDP-alpha-D-galactose [RHEA:22168]

Pathway: galactose metabolism (carbohydrate metabolism) in Streptomyces marincola.
